ecModel (Yeast-Species-GEMs, ec_Kluyveromyces_lactis_GEM): Glycerolipid metabolism (part 3 of 5)
Organism: Kluyveromyces lactis
572 reactions and 29 genes.

211. PC (1-16:0, 2-16:1) diacylglycerol (1-16:1, 2-18:1) acyltransferase, ER membrane, EC 2.3.1.158
   diglyceride (1-16:1, 2-18:1) + phosphatidylcholine (1-16:0, 2-16:1) => triglyceride (1-16:1, 2-18:1, 3-16:1) + 1-acylglycerophosphocholine (16:0)  (endoplasmic reticulum membrane)
   Genes: LRO1 [Q6CL20_KLULA]

212. PC (1-18:0, 2-16:1) diacylglycerol (1-16:1, 2-18:1) acyltransferase, ER membrane (reversible), EC 2.3.1.158
   triglyceride (1-16:1, 2-18:1, 3-16:1) + 1-acylglycerophosphocholine (18:0) => diglyceride (1-16:1, 2-18:1) + phosphatidylcholine (1-18:0, 2-16:1)  (endoplasmic reticulum membrane)
   Genes: LRO1 [Q6CL20_KLULA]

213. PC (1-16:1, 2-16:1) diacylglycerol (1-16:1, 2-18:1) acyltransferase, ER membrane, EC 2.3.1.158
   diglyceride (1-16:1, 2-18:1) + phosphatidylcholine (1-16:1, 2-16:1) => triglyceride (1-16:1, 2-18:1, 3-16:1) + 1-acylglycerophosphocholine (16:1)  (endoplasmic reticulum membrane)
   Genes: LRO1 [Q6CL20_KLULA]

214. PC (1-18:1, 2-16:1) diacylglycerol (1-16:1, 2-18:1) acyltransferase, ER membrane (reversible), EC 2.3.1.158
   triglyceride (1-16:1, 2-18:1, 3-16:1) + 1-acylglycerophosphocholine (18:1) => diglyceride (1-16:1, 2-18:1) + phosphatidylcholine (1-18:1, 2-16:1)  (endoplasmic reticulum membrane)
   Genes: LRO1 [Q6CL20_KLULA]

215. PC (1-18:0, 2-16:1) diacylglycerol (1-16:1, 2-18:1) acyltransferase, ER membrane, EC 2.3.1.158
   diglyceride (1-16:1, 2-18:1) + phosphatidylcholine (1-18:0, 2-16:1) => triglyceride (1-16:1, 2-18:1, 3-16:1) + 1-acylglycerophosphocholine (18:0)  (endoplasmic reticulum membrane)
   Genes: LRO1 [Q6CL20_KLULA]

216. PC (1-18:0, 2-18:1) diacylglycerol (1-16:1, 2-18:1) acyltransferase, ER membrane (reversible), EC 2.3.1.158
   triglyceride (1-16:1, 2-18:1, 3-18:1) + 1-acylglycerophosphocholine (18:0) => diglyceride (1-16:1, 2-18:1) + phosphatidylcholine (1-18:0, 2-18:1)  (endoplasmic reticulum membrane)
   Genes: LRO1 [Q6CL20_KLULA]

217. PC (1-18:1, 2-16:1) diacylglycerol (1-16:1, 2-18:1) acyltransferase, ER membrane, EC 2.3.1.158
   diglyceride (1-16:1, 2-18:1) + phosphatidylcholine (1-18:1, 2-16:1) => triglyceride (1-16:1, 2-18:1, 3-16:1) + 1-acylglycerophosphocholine (18:1)  (endoplasmic reticulum membrane)
   Genes: LRO1 [Q6CL20_KLULA]

218. PC (1-18:1, 2-18:1) diacylglycerol (1-16:1, 2-18:1) acyltransferase, ER membrane (reversible), EC 2.3.1.158
   triglyceride (1-16:1, 2-18:1, 3-18:1) + 1-acylglycerophosphocholine (18:1) => diglyceride (1-16:1, 2-18:1) + phosphatidylcholine (1-18:1, 2-18:1)  (endoplasmic reticulum membrane)
   Genes: LRO1 [Q6CL20_KLULA]

219. PC (1-16:0, 2-18:1) diacylglycerol (1-16:1, 2-18:1) acyltransferase, ER membrane, EC 2.3.1.158
   diglyceride (1-16:1, 2-18:1) + phosphatidylcholine (1-16:0, 2-18:1) => triglyceride (1-16:1, 2-18:1, 3-18:1) + 1-acylglycerophosphocholine (16:0)  (endoplasmic reticulum membrane)
   Genes: LRO1 [Q6CL20_KLULA]

220. PC (1-16:1, 2-18:1) diacylglycerol (1-16:1, 2-18:1) acyltransferase, ER membrane (reversible), EC 2.3.1.158
   triglyceride (1-16:1, 2-18:1, 3-18:1) + 1-acylglycerophosphocholine (16:1) => diglyceride (1-16:1, 2-18:1) + phosphatidylcholine (1-16:1, 2-18:1)  (endoplasmic reticulum membrane)
   Genes: LRO1 [Q6CL20_KLULA]

221. PC (1-16:1, 2-18:1) diacylglycerol (1-16:1, 2-18:1) acyltransferase, ER membrane, EC 2.3.1.158
   diglyceride (1-16:1, 2-18:1) + phosphatidylcholine (1-16:1, 2-18:1) => triglyceride (1-16:1, 2-18:1, 3-18:1) + 1-acylglycerophosphocholine (16:1)  (endoplasmic reticulum membrane)
   Genes: LRO1 [Q6CL20_KLULA]

222. PC (1-16:1, 2-16:1) diacylglycerol (1-18:0, 2-18:1) acyltransferase, ER membrane (reversible), EC 2.3.1.158
   triglyceride (1-18:0, 2-18:1, 3-16:1) + 1-acylglycerophosphocholine (16:1) => diglyceride (1-18:0, 2-18:1) + phosphatidylcholine (1-16:1, 2-16:1)  (endoplasmic reticulum membrane)
   Genes: LRO1 [Q6CL20_KLULA]

223. diacylglycerol acyltransferase (1-18:0, 2-18:1, 3-16:0), ER membrane, EC 2.3.1.20, 2.3.1.22, 2.3.1.26
   palmitoyl-CoA + diglyceride (1-18:0, 2-18:1) => coenzyme A + triglyceride (1-18:0, 2-18:1, 3-16:0)  (endoplasmic reticulum membrane)
   Genes: ARE1 [YCR048W] or ARE2 [Q6CTY2_KLULA] or DGA1 [Q6CKF1_KLULA]

224. diacylglycerol acyltransferase (1-18:0, 2-18:1, 3-16:1), ER membrane, EC 2.3.1.20, 2.3.1.22, 2.3.1.26
   palmitoleoyl-CoA(4-) + diglyceride (1-18:0, 2-18:1) => coenzyme A + triglyceride (1-18:0, 2-18:1, 3-16:1)  (endoplasmic reticulum membrane)
   Genes: ARE1 [YCR048W] or ARE2 [Q6CTY2_KLULA] or DGA1 [Q6CKF1_KLULA]

225. PE (1-16:0, 2-16:1) diacylglycerol (1-18:0, 2-18:1) acyltransferase, ER membrane (reversible), EC 2.3.1.158
   triglyceride (1-18:0, 2-18:1, 3-16:1) + 1-acylglycerophosphoethanolamine (16:0) => diglyceride (1-18:0, 2-18:1) + phosphatidylethanolamine (1-16:0, 2-16:1)  (endoplasmic reticulum membrane)
   Genes: LRO1 [Q6CL20_KLULA]

226. diacylglycerol acyltransferase (1-18:0, 2-18:1, 3-18:0), ER membrane, EC 2.3.1.20, 2.3.1.22, 2.3.1.26
   stearoyl-CoA + diglyceride (1-18:0, 2-18:1) => coenzyme A + triglyceride (1-18:0, 2-18:1, 3-18:0)  (endoplasmic reticulum membrane)
   Genes: ARE1 [YCR048W] or ARE2 [Q6CTY2_KLULA] or DGA1 [Q6CKF1_KLULA]

227. diacylglycerol acyltransferase (1-18:0, 2-18:1, 3-18:1), ER membrane, EC 2.3.1.20, 2.3.1.22, 2.3.1.26
   oleoyl-CoA + diglyceride (1-18:0, 2-18:1) => coenzyme A + triglyceride (1-18:0, 2-18:1, 3-18:1)  (endoplasmic reticulum membrane)
   Genes: ARE1 [YCR048W] or ARE2 [Q6CTY2_KLULA] or DGA1 [Q6CKF1_KLULA]

228. PE (1-16:0, 2-18:1) diacylglycerol (1-18:0, 2-18:1) acyltransferase, ER membrane (reversible), EC 2.3.1.158
   triglyceride (1-18:0, 2-18:1, 3-18:1) + 1-acylglycerophosphoethanolamine (16:0) => diglyceride (1-18:0, 2-18:1) + phosphatidylethanolamine (1-16:0, 2-18:1)  (endoplasmic reticulum membrane)
   Genes: LRO1 [Q6CL20_KLULA]

229. PE (1-16:0, 2-16:1) diacylglycerol (1-18:0, 2-18:1) acyltransferase, ER membrane, EC 2.3.1.158
   diglyceride (1-18:0, 2-18:1) + phosphatidylethanolamine (1-16:0, 2-16:1) => triglyceride (1-18:0, 2-18:1, 3-16:1) + 1-acylglycerophosphoethanolamine (16:0)  (endoplasmic reticulum membrane)
   Genes: LRO1 [Q6CL20_KLULA]

230. PE (1-16:1, 2-16:1) diacylglycerol (1-18:0, 2-18:1) acyltransferase, ER membrane (reversible), EC 2.3.1.158
   triglyceride (1-18:0, 2-18:1, 3-16:1) + 1-acylglycerophosphoethanolamine (16:1) => diglyceride (1-18:0, 2-18:1) + phosphatidylethanolamine (1-16:1, 2-16:1)  (endoplasmic reticulum membrane)
   Genes: LRO1 [Q6CL20_KLULA]

231. PE (1-16:1, 2-16:1) diacylglycerol (1-18:0, 2-18:1) acyltransferase, ER membrane, EC 2.3.1.158
   diglyceride (1-18:0, 2-18:1) + phosphatidylethanolamine (1-16:1, 2-16:1) => triglyceride (1-18:0, 2-18:1, 3-16:1) + 1-acylglycerophosphoethanolamine (16:1)  (endoplasmic reticulum membrane)
   Genes: LRO1 [Q6CL20_KLULA]

232. PE (1-18:0, 2-16:1) diacylglycerol (1-18:0, 2-18:1) acyltransferase, ER membrane (reversible), EC 2.3.1.158
   triglyceride (1-18:0, 2-18:1, 3-16:1) + 1-acylglycerophosphoethanolamine (18:0) => diglyceride (1-18:0, 2-18:1) + phosphatidylethanolamine (1-18:0, 2-16:1)  (endoplasmic reticulum membrane)
   Genes: LRO1 [Q6CL20_KLULA]

233. PE (1-18:0, 2-16:1) diacylglycerol (1-18:0, 2-18:1) acyltransferase, ER membrane, EC 2.3.1.158
   diglyceride (1-18:0, 2-18:1) + phosphatidylethanolamine (1-18:0, 2-16:1) => triglyceride (1-18:0, 2-18:1, 3-16:1) + 1-acylglycerophosphoethanolamine (18:0)  (endoplasmic reticulum membrane)
   Genes: LRO1 [Q6CL20_KLULA]

234. PE (1-18:1, 2-16:1) diacylglycerol (1-18:0, 2-18:1) acyltransferase, ER membrane (reversible), EC 2.3.1.158
   triglyceride (1-18:0, 2-18:1, 3-16:1) + 1-acylglycerophosphoethanolamine (18:1) => diglyceride (1-18:0, 2-18:1) + phosphatidylethanolamine (1-18:1, 2-16:1)  (endoplasmic reticulum membrane)
   Genes: LRO1 [Q6CL20_KLULA]

235. PE (1-18:1, 2-16:1) diacylglycerol (1-18:0, 2-18:1) acyltransferase, ER membrane, EC 2.3.1.158
   diglyceride (1-18:0, 2-18:1) + phosphatidylethanolamine (1-18:1, 2-16:1) => triglyceride (1-18:0, 2-18:1, 3-16:1) + 1-acylglycerophosphoethanolamine (18:1)  (endoplasmic reticulum membrane)
   Genes: LRO1 [Q6CL20_KLULA]

236. PC (1-16:0, 2-16:1) diacylglycerol (1-18:0, 2-18:1) acyltransferase, ER membrane (reversible), EC 2.3.1.158
   triglyceride (1-18:0, 2-18:1, 3-16:1) + 1-acylglycerophosphocholine (16:0) => diglyceride (1-18:0, 2-18:1) + phosphatidylcholine (1-16:0, 2-16:1)  (endoplasmic reticulum membrane)
   Genes: LRO1 [Q6CL20_KLULA]

237. PE (1-16:0, 2-18:1) diacylglycerol (1-18:0, 2-18:1) acyltransferase, ER membrane, EC 2.3.1.158
   diglyceride (1-18:0, 2-18:1) + phosphatidylethanolamine (1-16:0, 2-18:1) => triglyceride (1-18:0, 2-18:1, 3-18:1) + 1-acylglycerophosphoethanolamine (16:0)  (endoplasmic reticulum membrane)
   Genes: LRO1 [Q6CL20_KLULA]

238. PE (1-16:1, 2-18:1) diacylglycerol (1-18:0, 2-18:1) acyltransferase, ER membrane (reversible), EC 2.3.1.158
   triglyceride (1-18:0, 2-18:1, 3-18:1) + 1-acylglycerophosphoethanolamine (16:1) => diglyceride (1-18:0, 2-18:1) + phosphatidylethanolamine (1-16:1, 2-18:1)  (endoplasmic reticulum membrane)
   Genes: LRO1 [Q6CL20_KLULA]

239. PE (1-16:1, 2-18:1) diacylglycerol (1-18:0, 2-18:1) acyltransferase, ER membrane, EC 2.3.1.158
   diglyceride (1-18:0, 2-18:1) + phosphatidylethanolamine (1-16:1, 2-18:1) => triglyceride (1-18:0, 2-18:1, 3-18:1) + 1-acylglycerophosphoethanolamine (16:1)  (endoplasmic reticulum membrane)
   Genes: LRO1 [Q6CL20_KLULA]

240. PE (1-18:0, 2-18:1) diacylglycerol (1-18:0, 2-18:1) acyltransferase, ER membrane (reversible), EC 2.3.1.158
   triglyceride (1-18:0, 2-18:1, 3-18:1) + 1-acylglycerophosphoethanolamine (18:0) => diglyceride (1-18:0, 2-18:1) + phosphatidylethanolamine (1-18:0, 2-18:1)  (endoplasmic reticulum membrane)
   Genes: LRO1 [Q6CL20_KLULA]

241. PE (1-18:0, 2-18:1) diacylglycerol (1-18:0, 2-18:1) acyltransferase, ER membrane, EC 2.3.1.158
   diglyceride (1-18:0, 2-18:1) + phosphatidylethanolamine (1-18:0, 2-18:1) => triglyceride (1-18:0, 2-18:1, 3-18:1) + 1-acylglycerophosphoethanolamine (18:0)  (endoplasmic reticulum membrane)
   Genes: LRO1 [Q6CL20_KLULA]

242. PE (1-18:1, 2-18:1) diacylglycerol (1-18:0, 2-18:1) acyltransferase, ER membrane (reversible), EC 2.3.1.158
   triglyceride (1-18:0, 2-18:1, 3-18:1) + 1-acylglycerophosphoethanolamine (18:1) => diglyceride (1-18:0, 2-18:1) + phosphatidylethanolamine (1-18:1, 2-18:1)  (endoplasmic reticulum membrane)
   Genes: LRO1 [Q6CL20_KLULA]

243. PE (1-18:1, 2-18:1) diacylglycerol (1-18:0, 2-18:1) acyltransferase, ER membrane, EC 2.3.1.158
   diglyceride (1-18:0, 2-18:1) + phosphatidylethanolamine (1-18:1, 2-18:1) => triglyceride (1-18:0, 2-18:1, 3-18:1) + 1-acylglycerophosphoethanolamine (18:1)  (endoplasmic reticulum membrane)
   Genes: LRO1 [Q6CL20_KLULA]

244. PC (1-16:0, 2-18:1) diacylglycerol (1-18:0, 2-18:1) acyltransferase, ER membrane (reversible), EC 2.3.1.158
   triglyceride (1-18:0, 2-18:1, 3-18:1) + 1-acylglycerophosphocholine (16:0) => diglyceride (1-18:0, 2-18:1) + phosphatidylcholine (1-16:0, 2-18:1)  (endoplasmic reticulum membrane)
   Genes: LRO1 [Q6CL20_KLULA]

245. PC (1-16:0, 2-16:1) diacylglycerol (1-18:0, 2-18:1) acyltransferase, ER membrane, EC 2.3.1.158
   diglyceride (1-18:0, 2-18:1) + phosphatidylcholine (1-16:0, 2-16:1) => triglyceride (1-18:0, 2-18:1, 3-16:1) + 1-acylglycerophosphocholine (16:0)  (endoplasmic reticulum membrane)
   Genes: LRO1 [Q6CL20_KLULA]

246. PC (1-18:0, 2-16:1) diacylglycerol (1-18:0, 2-18:1) acyltransferase, ER membrane (reversible), EC 2.3.1.158
   triglyceride (1-18:0, 2-18:1, 3-16:1) + 1-acylglycerophosphocholine (18:0) => diglyceride (1-18:0, 2-18:1) + phosphatidylcholine (1-18:0, 2-16:1)  (endoplasmic reticulum membrane)
   Genes: LRO1 [Q6CL20_KLULA]

247. PC (1-16:1, 2-16:1) diacylglycerol (1-18:0, 2-18:1) acyltransferase, ER membrane, EC 2.3.1.158
   diglyceride (1-18:0, 2-18:1) + phosphatidylcholine (1-16:1, 2-16:1) => triglyceride (1-18:0, 2-18:1, 3-16:1) + 1-acylglycerophosphocholine (16:1)  (endoplasmic reticulum membrane)
   Genes: LRO1 [Q6CL20_KLULA]

248. PC (1-18:1, 2-16:1) diacylglycerol (1-18:0, 2-18:1) acyltransferase, ER membrane (reversible), EC 2.3.1.158
   triglyceride (1-18:0, 2-18:1, 3-16:1) + 1-acylglycerophosphocholine (18:1) => diglyceride (1-18:0, 2-18:1) + phosphatidylcholine (1-18:1, 2-16:1)  (endoplasmic reticulum membrane)
   Genes: LRO1 [Q6CL20_KLULA]

249. PC (1-18:0, 2-16:1) diacylglycerol (1-18:0, 2-18:1) acyltransferase, ER membrane, EC 2.3.1.158
   diglyceride (1-18:0, 2-18:1) + phosphatidylcholine (1-18:0, 2-16:1) => triglyceride (1-18:0, 2-18:1, 3-16:1) + 1-acylglycerophosphocholine (18:0)  (endoplasmic reticulum membrane)
   Genes: LRO1 [Q6CL20_KLULA]

250. PC (1-18:0, 2-18:1) diacylglycerol (1-18:0, 2-18:1) acyltransferase, ER membrane (reversible), EC 2.3.1.158
   triglyceride (1-18:0, 2-18:1, 3-18:1) + 1-acylglycerophosphocholine (18:0) => diglyceride (1-18:0, 2-18:1) + phosphatidylcholine (1-18:0, 2-18:1)  (endoplasmic reticulum membrane)
   Genes: LRO1 [Q6CL20_KLULA]

251. PC (1-18:1, 2-16:1) diacylglycerol (1-18:0, 2-18:1) acyltransferase, ER membrane, EC 2.3.1.158
   diglyceride (1-18:0, 2-18:1) + phosphatidylcholine (1-18:1, 2-16:1) => triglyceride (1-18:0, 2-18:1, 3-16:1) + 1-acylglycerophosphocholine (18:1)  (endoplasmic reticulum membrane)
   Genes: LRO1 [Q6CL20_KLULA]

252. PC (1-18:1, 2-18:1) diacylglycerol (1-18:0, 2-18:1) acyltransferase, ER membrane (reversible), EC 2.3.1.158
   triglyceride (1-18:0, 2-18:1, 3-18:1) + 1-acylglycerophosphocholine (18:1) => diglyceride (1-18:0, 2-18:1) + phosphatidylcholine (1-18:1, 2-18:1)  (endoplasmic reticulum membrane)
   Genes: LRO1 [Q6CL20_KLULA]

253. PC (1-16:0, 2-18:1) diacylglycerol (1-18:0, 2-18:1) acyltransferase, ER membrane, EC 2.3.1.158
   diglyceride (1-18:0, 2-18:1) + phosphatidylcholine (1-16:0, 2-18:1) => triglyceride (1-18:0, 2-18:1, 3-18:1) + 1-acylglycerophosphocholine (16:0)  (endoplasmic reticulum membrane)
   Genes: LRO1 [Q6CL20_KLULA]

254. PC (1-16:1, 2-18:1) diacylglycerol (1-18:0, 2-18:1) acyltransferase, ER membrane (reversible), EC 2.3.1.158
   triglyceride (1-18:0, 2-18:1, 3-18:1) + 1-acylglycerophosphocholine (16:1) => diglyceride (1-18:0, 2-18:1) + phosphatidylcholine (1-16:1, 2-18:1)  (endoplasmic reticulum membrane)
   Genes: LRO1 [Q6CL20_KLULA]

255. PC (1-16:1, 2-18:1) diacylglycerol (1-18:0, 2-18:1) acyltransferase, ER membrane, EC 2.3.1.158
   diglyceride (1-18:0, 2-18:1) + phosphatidylcholine (1-16:1, 2-18:1) => triglyceride (1-18:0, 2-18:1, 3-18:1) + 1-acylglycerophosphocholine (16:1)  (endoplasmic reticulum membrane)
   Genes: LRO1 [Q6CL20_KLULA]

256. PC (1-16:1, 2-16:1) diacylglycerol (1-18:1, 2-18:1) acyltransferase, ER membrane (reversible), EC 2.3.1.158
   triglyceride (1-18:1, 2-18:1, 3-16:1) + 1-acylglycerophosphocholine (16:1) => diglyceride (1-18:1, 2-18:1) + phosphatidylcholine (1-16:1, 2-16:1)  (endoplasmic reticulum membrane)
   Genes: LRO1 [Q6CL20_KLULA]

257. diacylglycerol acyltransferase (1-18:1, 2-18:1, 3-16:0), ER membrane, EC 2.3.1.20, 2.3.1.22, 2.3.1.26
   palmitoyl-CoA + diglyceride (1-18:1, 2-18:1) => coenzyme A + triglyceride (1-18:1, 2-18:1, 3-16:0)  (endoplasmic reticulum membrane)
   Genes: ARE1 [YCR048W] or ARE2 [Q6CTY2_KLULA] or DGA1 [Q6CKF1_KLULA]

258. diacylglycerol acyltransferase (1-18:1, 2-18:1, 3-16:1), ER membrane, EC 2.3.1.20, 2.3.1.22, 2.3.1.26
   palmitoleoyl-CoA(4-) + diglyceride (1-18:1, 2-18:1) => coenzyme A + triglyceride (1-18:1, 2-18:1, 3-16:1)  (endoplasmic reticulum membrane)
   Genes: ARE1 [YCR048W] or ARE2 [Q6CTY2_KLULA] or DGA1 [Q6CKF1_KLULA]

259. PE (1-16:0, 2-16:1) diacylglycerol (1-18:1, 2-18:1) acyltransferase, ER membrane (reversible), EC 2.3.1.158
   triglyceride (1-18:1, 2-18:1, 3-16:1) + 1-acylglycerophosphoethanolamine (16:0) => diglyceride (1-18:1, 2-18:1) + phosphatidylethanolamine (1-16:0, 2-16:1)  (endoplasmic reticulum membrane)
   Genes: LRO1 [Q6CL20_KLULA]

260. diacylglycerol acyltransferase (1-18:1, 2-18:1, 3-18:0), ER membrane, EC 2.3.1.20, 2.3.1.22, 2.3.1.26
   stearoyl-CoA + diglyceride (1-18:1, 2-18:1) => coenzyme A + triglyceride (1-18:1, 2-18:1, 3-18:0)  (endoplasmic reticulum membrane)
   Genes: ARE1 [YCR048W] or ARE2 [Q6CTY2_KLULA] or DGA1 [Q6CKF1_KLULA]

261. diacylglycerol acyltransferase (1-18:1, 2-18:1, 3-18:1), ER membrane, EC 2.3.1.20, 2.3.1.22, 2.3.1.26
   oleoyl-CoA + diglyceride (1-18:1, 2-18:1) => coenzyme A + triglyceride (1-18:1, 2-18:1, 3-18:1)  (endoplasmic reticulum membrane)
   Genes: ARE1 [YCR048W] or ARE2 [Q6CTY2_KLULA] or DGA1 [Q6CKF1_KLULA]

262. PE (1-16:0, 2-18:1) diacylglycerol (1-18:1, 2-18:1) acyltransferase, ER membrane (reversible), EC 2.3.1.158
   triglyceride (1-18:1, 2-18:1, 3-18:1) + 1-acylglycerophosphoethanolamine (16:0) => diglyceride (1-18:1, 2-18:1) + phosphatidylethanolamine (1-16:0, 2-18:1)  (endoplasmic reticulum membrane)
   Genes: LRO1 [Q6CL20_KLULA]

263. PE (1-16:0, 2-16:1) diacylglycerol (1-18:1, 2-18:1) acyltransferase, ER membrane, EC 2.3.1.158
   diglyceride (1-18:1, 2-18:1) + phosphatidylethanolamine (1-16:0, 2-16:1) => triglyceride (1-18:1, 2-18:1, 3-16:1) + 1-acylglycerophosphoethanolamine (16:0)  (endoplasmic reticulum membrane)
   Genes: LRO1 [Q6CL20_KLULA]

264. PE (1-16:1, 2-16:1) diacylglycerol (1-18:1, 2-18:1) acyltransferase, ER membrane (reversible), EC 2.3.1.158
   triglyceride (1-18:1, 2-18:1, 3-16:1) + 1-acylglycerophosphoethanolamine (16:1) => diglyceride (1-18:1, 2-18:1) + phosphatidylethanolamine (1-16:1, 2-16:1)  (endoplasmic reticulum membrane)
   Genes: LRO1 [Q6CL20_KLULA]

265. PE (1-16:1, 2-16:1) diacylglycerol (1-18:1, 2-18:1) acyltransferase, ER membrane, EC 2.3.1.158
   diglyceride (1-18:1, 2-18:1) + phosphatidylethanolamine (1-16:1, 2-16:1) => triglyceride (1-18:1, 2-18:1, 3-16:1) + 1-acylglycerophosphoethanolamine (16:1)  (endoplasmic reticulum membrane)
   Genes: LRO1 [Q6CL20_KLULA]

266. PE (1-18:0, 2-16:1) diacylglycerol (1-18:1, 2-18:1) acyltransferase, ER membrane (reversible), EC 2.3.1.158
   triglyceride (1-18:1, 2-18:1, 3-16:1) + 1-acylglycerophosphoethanolamine (18:0) => diglyceride (1-18:1, 2-18:1) + phosphatidylethanolamine (1-18:0, 2-16:1)  (endoplasmic reticulum membrane)
   Genes: LRO1 [Q6CL20_KLULA]

267. PE (1-18:0, 2-16:1) diacylglycerol (1-18:1, 2-18:1) acyltransferase, ER membrane, EC 2.3.1.158
   diglyceride (1-18:1, 2-18:1) + phosphatidylethanolamine (1-18:0, 2-16:1) => triglyceride (1-18:1, 2-18:1, 3-16:1) + 1-acylglycerophosphoethanolamine (18:0)  (endoplasmic reticulum membrane)
   Genes: LRO1 [Q6CL20_KLULA]

268. PE (1-18:1, 2-16:1) diacylglycerol (1-18:1, 2-18:1) acyltransferase, ER membrane (reversible), EC 2.3.1.158
   triglyceride (1-18:1, 2-18:1, 3-16:1) + 1-acylglycerophosphoethanolamine (18:1) => diglyceride (1-18:1, 2-18:1) + phosphatidylethanolamine (1-18:1, 2-16:1)  (endoplasmic reticulum membrane)
   Genes: LRO1 [Q6CL20_KLULA]

269. PE (1-18:1, 2-16:1) diacylglycerol (1-18:1, 2-18:1) acyltransferase, ER membrane, EC 2.3.1.158
   diglyceride (1-18:1, 2-18:1) + phosphatidylethanolamine (1-18:1, 2-16:1) => triglyceride (1-18:1, 2-18:1, 3-16:1) + 1-acylglycerophosphoethanolamine (18:1)  (endoplasmic reticulum membrane)
   Genes: LRO1 [Q6CL20_KLULA]

270. PC (1-16:0, 2-16:1) diacylglycerol (1-18:1, 2-18:1) acyltransferase, ER membrane (reversible), EC 2.3.1.158
   triglyceride (1-18:1, 2-18:1, 3-16:1) + 1-acylglycerophosphocholine (16:0) => diglyceride (1-18:1, 2-18:1) + phosphatidylcholine (1-16:0, 2-16:1)  (endoplasmic reticulum membrane)
   Genes: LRO1 [Q6CL20_KLULA]

271. PE (1-16:0, 2-18:1) diacylglycerol (1-18:1, 2-18:1) acyltransferase, ER membrane, EC 2.3.1.158
   diglyceride (1-18:1, 2-18:1) + phosphatidylethanolamine (1-16:0, 2-18:1) => triglyceride (1-18:1, 2-18:1, 3-18:1) + 1-acylglycerophosphoethanolamine (16:0)  (endoplasmic reticulum membrane)
   Genes: LRO1 [Q6CL20_KLULA]

272. PE (1-16:1, 2-18:1) diacylglycerol (1-18:1, 2-18:1) acyltransferase, ER membrane (reversible), EC 2.3.1.158
   triglyceride (1-18:1, 2-18:1, 3-18:1) + 1-acylglycerophosphoethanolamine (16:1) => diglyceride (1-18:1, 2-18:1) + phosphatidylethanolamine (1-16:1, 2-18:1)  (endoplasmic reticulum membrane)
   Genes: LRO1 [Q6CL20_KLULA]

273. PE (1-16:1, 2-18:1) diacylglycerol (1-18:1, 2-18:1) acyltransferase, ER membrane, EC 2.3.1.158
   diglyceride (1-18:1, 2-18:1) + phosphatidylethanolamine (1-16:1, 2-18:1) => triglyceride (1-18:1, 2-18:1, 3-18:1) + 1-acylglycerophosphoethanolamine (16:1)  (endoplasmic reticulum membrane)
   Genes: LRO1 [Q6CL20_KLULA]

274. PE (1-18:0, 2-18:1) diacylglycerol (1-18:1, 2-18:1) acyltransferase, ER membrane (reversible), EC 2.3.1.158
   triglyceride (1-18:1, 2-18:1, 3-18:1) + 1-acylglycerophosphoethanolamine (18:0) => diglyceride (1-18:1, 2-18:1) + phosphatidylethanolamine (1-18:0, 2-18:1)  (endoplasmic reticulum membrane)
   Genes: LRO1 [Q6CL20_KLULA]

275. PE (1-18:0, 2-18:1) diacylglycerol (1-18:1, 2-18:1) acyltransferase, ER membrane, EC 2.3.1.158
   diglyceride (1-18:1, 2-18:1) + phosphatidylethanolamine (1-18:0, 2-18:1) => triglyceride (1-18:1, 2-18:1, 3-18:1) + 1-acylglycerophosphoethanolamine (18:0)  (endoplasmic reticulum membrane)
   Genes: LRO1 [Q6CL20_KLULA]

276. PE (1-18:1, 2-18:1) diacylglycerol (1-18:1, 2-18:1) acyltransferase, ER membrane (reversible), EC 2.3.1.158
   triglyceride (1-18:1, 2-18:1, 3-18:1) + 1-acylglycerophosphoethanolamine (18:1) => diglyceride (1-18:1, 2-18:1) + phosphatidylethanolamine (1-18:1, 2-18:1)  (endoplasmic reticulum membrane)
   Genes: LRO1 [Q6CL20_KLULA]

277. PE (1-18:1, 2-18:1) diacylglycerol (1-18:1, 2-18:1) acyltransferase, ER membrane, EC 2.3.1.158
   diglyceride (1-18:1, 2-18:1) + phosphatidylethanolamine (1-18:1, 2-18:1) => triglyceride (1-18:1, 2-18:1, 3-18:1) + 1-acylglycerophosphoethanolamine (18:1)  (endoplasmic reticulum membrane)
   Genes: LRO1 [Q6CL20_KLULA]

278. PC (1-16:0, 2-18:1) diacylglycerol (1-18:1, 2-18:1) acyltransferase, ER membrane (reversible), EC 2.3.1.158
   triglyceride (1-18:1, 2-18:1, 3-18:1) + 1-acylglycerophosphocholine (16:0) => diglyceride (1-18:1, 2-18:1) + phosphatidylcholine (1-16:0, 2-18:1)  (endoplasmic reticulum membrane)
   Genes: LRO1 [Q6CL20_KLULA]

279. PC (1-16:0, 2-16:1) diacylglycerol (1-18:1, 2-18:1) acyltransferase, ER membrane, EC 2.3.1.158
   diglyceride (1-18:1, 2-18:1) + phosphatidylcholine (1-16:0, 2-16:1) => triglyceride (1-18:1, 2-18:1, 3-16:1) + 1-acylglycerophosphocholine (16:0)  (endoplasmic reticulum membrane)
   Genes: LRO1 [Q6CL20_KLULA]

280. PC (1-18:0, 2-16:1) diacylglycerol (1-18:1, 2-18:1) acyltransferase, ER membrane (reversible), EC 2.3.1.158
   triglyceride (1-18:1, 2-18:1, 3-16:1) + 1-acylglycerophosphocholine (18:0) => diglyceride (1-18:1, 2-18:1) + phosphatidylcholine (1-18:0, 2-16:1)  (endoplasmic reticulum membrane)
   Genes: LRO1 [Q6CL20_KLULA]

281. PC (1-16:1, 2-16:1) diacylglycerol (1-18:1, 2-18:1) acyltransferase, ER membrane, EC 2.3.1.158
   diglyceride (1-18:1, 2-18:1) + phosphatidylcholine (1-16:1, 2-16:1) => triglyceride (1-18:1, 2-18:1, 3-16:1) + 1-acylglycerophosphocholine (16:1)  (endoplasmic reticulum membrane)
   Genes: LRO1 [Q6CL20_KLULA]

282. PC (1-18:1, 2-16:1) diacylglycerol (1-18:1, 2-18:1) acyltransferase, ER membrane (reversible), EC 2.3.1.158
   triglyceride (1-18:1, 2-18:1, 3-16:1) + 1-acylglycerophosphocholine (18:1) => diglyceride (1-18:1, 2-18:1) + phosphatidylcholine (1-18:1, 2-16:1)  (endoplasmic reticulum membrane)
   Genes: LRO1 [Q6CL20_KLULA]

283. PC (1-18:0, 2-16:1) diacylglycerol (1-18:1, 2-18:1) acyltransferase, ER membrane, EC 2.3.1.158
   diglyceride (1-18:1, 2-18:1) + phosphatidylcholine (1-18:0, 2-16:1) => triglyceride (1-18:1, 2-18:1, 3-16:1) + 1-acylglycerophosphocholine (18:0)  (endoplasmic reticulum membrane)
   Genes: LRO1 [Q6CL20_KLULA]

284. PC (1-18:0, 2-18:1) diacylglycerol (1-18:1, 2-18:1) acyltransferase, ER membrane (reversible), EC 2.3.1.158
   triglyceride (1-18:1, 2-18:1, 3-18:1) + 1-acylglycerophosphocholine (18:0) => diglyceride (1-18:1, 2-18:1) + phosphatidylcholine (1-18:0, 2-18:1)  (endoplasmic reticulum membrane)
   Genes: LRO1 [Q6CL20_KLULA]

285. PC (1-18:1, 2-16:1) diacylglycerol (1-18:1, 2-18:1) acyltransferase, ER membrane, EC 2.3.1.158
   diglyceride (1-18:1, 2-18:1) + phosphatidylcholine (1-18:1, 2-16:1) => triglyceride (1-18:1, 2-18:1, 3-16:1) + 1-acylglycerophosphocholine (18:1)  (endoplasmic reticulum membrane)
   Genes: LRO1 [Q6CL20_KLULA]

286. PC (1-18:1, 2-18:1) diacylglycerol (1-18:1, 2-18:1) acyltransferase, ER membrane (reversible), EC 2.3.1.158
   triglyceride (1-18:1, 2-18:1, 3-18:1) + 1-acylglycerophosphocholine (18:1) => diglyceride (1-18:1, 2-18:1) + phosphatidylcholine (1-18:1, 2-18:1)  (endoplasmic reticulum membrane)
   Genes: LRO1 [Q6CL20_KLULA]

287. PC (1-16:0, 2-18:1) diacylglycerol (1-18:1, 2-18:1) acyltransferase, ER membrane, EC 2.3.1.158
   diglyceride (1-18:1, 2-18:1) + phosphatidylcholine (1-16:0, 2-18:1) => triglyceride (1-18:1, 2-18:1, 3-18:1) + 1-acylglycerophosphocholine (16:0)  (endoplasmic reticulum membrane)
   Genes: LRO1 [Q6CL20_KLULA]

288. PC (1-16:1, 2-18:1) diacylglycerol (1-18:1, 2-18:1) acyltransferase, ER membrane (reversible), EC 2.3.1.158
   triglyceride (1-18:1, 2-18:1, 3-18:1) + 1-acylglycerophosphocholine (16:1) => diglyceride (1-18:1, 2-18:1) + phosphatidylcholine (1-16:1, 2-18:1)  (endoplasmic reticulum membrane)
   Genes: LRO1 [Q6CL20_KLULA]

289. PC (1-16:1, 2-18:1) diacylglycerol (1-18:1, 2-18:1) acyltransferase, ER membrane, EC 2.3.1.158
   diglyceride (1-18:1, 2-18:1) + phosphatidylcholine (1-16:1, 2-18:1) => triglyceride (1-18:1, 2-18:1, 3-18:1) + 1-acylglycerophosphocholine (16:1)  (endoplasmic reticulum membrane)
   Genes: LRO1 [Q6CL20_KLULA]

290. PC (1-18:0, 2-18:1) diacylglycerol (1-18:1, 2-18:1) acyltransferase, ER membrane, EC 2.3.1.158
   diglyceride (1-18:1, 2-18:1) + phosphatidylcholine (1-18:0, 2-18:1) => triglyceride (1-18:1, 2-18:1, 3-18:1) + 1-acylglycerophosphocholine (18:0)  (endoplasmic reticulum membrane)
   Genes: LRO1 [Q6CL20_KLULA]

291. PC (1-18:1, 2-18:1) diacylglycerol (1-18:1, 2-18:1) acyltransferase, ER membrane, EC 2.3.1.158
   diglyceride (1-18:1, 2-18:1) + phosphatidylcholine (1-18:1, 2-18:1) => triglyceride (1-18:1, 2-18:1, 3-18:1) + 1-acylglycerophosphocholine (18:1)  (endoplasmic reticulum membrane)
   Genes: LRO1 [Q6CL20_KLULA]

292. PC (1-18:1, 2-18:1) diacylglycerol (1-16:0, 2-16:1) acyltransferase, ER membrane, EC 2.3.1.158
   diglyceride (1-16:0, 2-16:1) + phosphatidylcholine (1-18:1, 2-18:1) => triglyceride (1-16:0, 2-16:1, 3-18:1) + 1-acylglycerophosphocholine (18:1)  (endoplasmic reticulum membrane)
   Genes: LRO1 [Q6CL20_KLULA]

293. PC (1-18:1, 2-18:1) diacylglycerol (1-16:1, 2-16:1) acyltransferase, ER membrane, EC 2.3.1.158
   diglyceride (1-16:1, 2-16:1) + phosphatidylcholine (1-18:1, 2-18:1) => triglyceride (1-16:1, 2-16:1, 3-18:1) + 1-acylglycerophosphocholine (18:1)  (endoplasmic reticulum membrane)
   Genes: LRO1 [Q6CL20_KLULA]

294. PC (1-18:1, 2-18:1) diacylglycerol (1-18:0, 2-16:1) acyltransferase, ER membrane, EC 2.3.1.158
   diglyceride (1-18:0, 2-16:1) + phosphatidylcholine (1-18:1, 2-18:1) => triglyceride (1-18:0, 2-16:1, 3-18:1) + 1-acylglycerophosphocholine (18:1)  (endoplasmic reticulum membrane)
   Genes: LRO1 [Q6CL20_KLULA]

295. PC (1-18:1, 2-18:1) diacylglycerol (1-18:1, 2-16:1) acyltransferase, ER membrane, EC 2.3.1.158
   diglyceride (1-18:1, 2-16:1) + phosphatidylcholine (1-18:1, 2-18:1) => triglyceride (1-18:1, 2-16:1, 3-18:1) + 1-acylglycerophosphocholine (18:1)  (endoplasmic reticulum membrane)
   Genes: LRO1 [Q6CL20_KLULA]

296. PC (1-18:1, 2-18:1) diacylglycerol (1-16:0, 2-18:1) acyltransferase, ER membrane, EC 2.3.1.158
   diglyceride (1-16:0, 2-18:1) + phosphatidylcholine (1-18:1, 2-18:1) => triglyceride (1-16:0, 2-18:1, 3-18:1) + 1-acylglycerophosphocholine (18:1)  (endoplasmic reticulum membrane)
   Genes: LRO1 [Q6CL20_KLULA]

297. PC (1-18:1, 2-18:1) diacylglycerol (1-16:1, 2-18:1) acyltransferase, ER membrane, EC 2.3.1.158
   diglyceride (1-16:1, 2-18:1) + phosphatidylcholine (1-18:1, 2-18:1) => triglyceride (1-16:1, 2-18:1, 3-18:1) + 1-acylglycerophosphocholine (18:1)  (endoplasmic reticulum membrane)
   Genes: LRO1 [Q6CL20_KLULA]

298. PC (1-18:1, 2-18:1) diacylglycerol (1-18:0, 2-18:1) acyltransferase, ER membrane, EC 2.3.1.158
   diglyceride (1-18:0, 2-18:1) + phosphatidylcholine (1-18:1, 2-18:1) => triglyceride (1-18:0, 2-18:1, 3-18:1) + 1-acylglycerophosphocholine (18:1)  (endoplasmic reticulum membrane)
   Genes: LRO1 [Q6CL20_KLULA]

299. PC (1-18:0, 2-18:1) diacylglycerol (1-16:1, 2-16:1) acyltransferase, ER membrane, EC 2.3.1.158
   diglyceride (1-16:1, 2-16:1) + phosphatidylcholine (1-18:0, 2-18:1) => triglyceride (1-16:1, 2-16:1, 3-18:1) + 1-acylglycerophosphocholine (18:0)  (endoplasmic reticulum membrane)
   Genes: LRO1 [Q6CL20_KLULA]

300. PC (1-18:0, 2-18:1) diacylglycerol (1-18:0, 2-16:1) acyltransferase, ER membrane, EC 2.3.1.158
   diglyceride (1-18:0, 2-16:1) + phosphatidylcholine (1-18:0, 2-18:1) => triglyceride (1-18:0, 2-16:1, 3-18:1) + 1-acylglycerophosphocholine (18:0)  (endoplasmic reticulum membrane)
   Genes: LRO1 [Q6CL20_KLULA]

301. PC (1-18:0, 2-18:1) diacylglycerol (1-18:1, 2-16:1) acyltransferase, ER membrane, EC 2.3.1.158
   diglyceride (1-18:1, 2-16:1) + phosphatidylcholine (1-18:0, 2-18:1) => triglyceride (1-18:1, 2-16:1, 3-18:1) + 1-acylglycerophosphocholine (18:0)  (endoplasmic reticulum membrane)
   Genes: LRO1 [Q6CL20_KLULA]

302. PC (1-18:0, 2-18:1) diacylglycerol (1-16:0, 2-18:1) acyltransferase, ER membrane, EC 2.3.1.158
   diglyceride (1-16:0, 2-18:1) + phosphatidylcholine (1-18:0, 2-18:1) => triglyceride (1-16:0, 2-18:1, 3-18:1) + 1-acylglycerophosphocholine (18:0)  (endoplasmic reticulum membrane)
   Genes: LRO1 [Q6CL20_KLULA]

303. PC (1-18:0, 2-18:1) diacylglycerol (1-16:1, 2-18:1) acyltransferase, ER membrane, EC 2.3.1.158
   diglyceride (1-16:1, 2-18:1) + phosphatidylcholine (1-18:0, 2-18:1) => triglyceride (1-16:1, 2-18:1, 3-18:1) + 1-acylglycerophosphocholine (18:0)  (endoplasmic reticulum membrane)
   Genes: LRO1 [Q6CL20_KLULA]

304. PC (1-18:0, 2-18:1) diacylglycerol (1-18:0, 2-18:1) acyltransferase, ER membrane, EC 2.3.1.158
   diglyceride (1-18:0, 2-18:1) + phosphatidylcholine (1-18:0, 2-18:1) => triglyceride (1-18:0, 2-18:1, 3-18:1) + 1-acylglycerophosphocholine (18:0)  (endoplasmic reticulum membrane)
   Genes: LRO1 [Q6CL20_KLULA]

305. 1-acyl-sn-glycerol-3-phosphate acyltransferase (1-16:0, 2-18:1), ER membrane (arm)
   oleoyl-CoA + 1-acyl-sn-glycerol 3-phosphate (16:0) => pmet_r_2333  (endoplasmic reticulum membrane)
   Genes: SLC1 [Q6CPY5_KLULA] or ALE1 [Q6CJA4_KLULA]

306. 1-acyl-sn-glycerol-3-phosphate acyltransferase (1-16:0, 2-18:1), ER membrane (No1)
   pmet_r_2333 [endoplasmic reticulum membrane] + 0.0037037 prot_Q6CPY5 [cytoplasm] => coenzyme A [endoplasmic reticulum membrane] + phosphatidate (1-16:0, 2-18:1) [endoplasmic reticulum membrane]
   Genes: SLC1 [Q6CPY5_KLULA]

307. PA phosphatase (1-16:0, 2-18:1), ER membrane, EC 3.1.3.4
   H2O + phosphatidate (1-16:0, 2-18:1) => phosphate + diglyceride (1-16:0, 2-18:1)  (endoplasmic reticulum membrane)
   Genes: PAH1 [Q6CRD9_KLULA]

308. 1-acyl-sn-glycerol-3-phosphate acyltransferase (1-16:0, 2-18:1), ER membrane (No2)
   pmet_r_2333 [endoplasmic reticulum membrane] + 0.0037037 prot_Q6CJA4 [cytoplasm] => coenzyme A [endoplasmic reticulum membrane] + phosphatidate (1-16:0, 2-18:1) [endoplasmic reticulum membrane]
   Genes: ALE1 [Q6CJA4_KLULA]

309. glycerol-3-phosphate acyltransferase (16:1), ER membrane, EC 2.3.1.15, 2.3.1.42
   palmitoleoyl-CoA(4-) + glycerol 3-phosphate => coenzyme A + 1-acyl-sn-glycerol 3-phosphate (16:1)  (endoplasmic reticulum membrane)
   Genes: SCT1 [Q6CJT4_KLULA] or GPT2 [YKR067W]

310. 1-acyl-sn-glycerol-3-phosphate acyltransferase (1-16:1, 2-16:1), ER membrane, EC 2.3.1.23, 2.3.1.51
   palmitoleoyl-CoA(4-) + 1-acyl-sn-glycerol 3-phosphate (16:1) => coenzyme A + phosphatidate (1-16:1, 2-16:1)  (endoplasmic reticulum membrane)
   Genes: ALE1 [Q6CJA4_KLULA]

311. PA phosphatase (1-16:1, 2-16:1), ER membrane, EC 3.1.3.4
   H2O + phosphatidate (1-16:1, 2-16:1) => phosphate + diglyceride (1-16:1, 2-16:1)  (endoplasmic reticulum membrane)
   Genes: PAH1 [Q6CRD9_KLULA]

312. 1-acyl-sn-glycerol-3-phosphate acyltransferase (1-16:1, 2-18:1), ER membrane (arm)
   oleoyl-CoA + 1-acyl-sn-glycerol 3-phosphate (16:1) => pmet_r_2335  (endoplasmic reticulum membrane)
   Genes: SLC1 [Q6CPY5_KLULA] or ALE1 [Q6CJA4_KLULA]

313. 1-acyl-sn-glycerol-3-phosphate acyltransferase (1-16:1, 2-18:1), ER membrane (No1)
   0.0037037 prot_Q6CPY5 [cytoplasm] + pmet_r_2335 [endoplasmic reticulum membrane] => coenzyme A [endoplasmic reticulum membrane] + phosphatidate (1-16:1, 2-18:1) [endoplasmic reticulum membrane]
   Genes: SLC1 [Q6CPY5_KLULA]

314. PA phosphatase (1-16:1, 2-18:1), ER membrane, EC 3.1.3.4
   H2O + phosphatidate (1-16:1, 2-18:1) => phosphate + diglyceride (1-16:1, 2-18:1)  (endoplasmic reticulum membrane)
   Genes: PAH1 [Q6CRD9_KLULA]